D-Amino acid metabolism - Brevundimonas goettingensis
KEGG pathway bgoe00470
Organism: Brevundimonas goettingensis (Prokaryotes > Bacteria > Alphaproteobacteria > Brevundimonas)
Projected from a reference pathway through KEGG orthologs, so not all of it need apply to this organism.
Class: Metabolism > Metabolism of other amino acids

Reactions:
- 2,5-Dioxopentanoate => 2-Oxoglutarate. 2,5-Dioxopentanoate + NADP+ + H2O <=> 2-Oxoglutarate + NADPH + H+ (R00264, EC 1.2.1.26). Catalysed by 2,5-dioxopentanoate dehydrogenase: IFJ75_11335.
- D-Ornithine <=> 5-Amino-2-oxopentanoic acid. D-Ornithine + 2-Oxo acid <=> 5-Amino-2-oxopentanoic acid + D-Amino acid (R02459, EC 2.6.1.21). Catalysed by D-alanine transaminase: IFJ75_07735.
- D-Arginine <=> 5-Guanidino-2-oxopentanoate. D-Arginine + 2-Oxo acid <=> 5-Guanidino-2-oxopentanoate + D-Amino acid (R02924, EC 2.6.1.21). Catalysed by D-alanine transaminase: IFJ75_07735.
- L-Alanine <=> D-Alanine (R00401, EC 5.1.1.1). Catalysed by alanine racemase: alr (IFJ75_08935).
- D-Alanine <=> Pyruvate. D-Alanine + 2-Oxoglutarate <=> Pyruvate + D-Glutamate (R01148, EC 2.6.1.21). Catalysed by D-alanine transaminase: IFJ75_07735.
- D-Alanine => D-Alanyl-D-alanine. ATP + 2 D-Alanine <=> ADP + Orthophosphate + D-Alanyl-D-alanine (R01150, EC 6.3.2.4). Catalysed by D-alanine-D-alanine ligase: IFJ75_02545.
- D-Alanine <=> Pyruvate. D-Amino acid + Pyruvate <=> 2-Oxo acid + D-Alanine (R01344, EC 2.6.1.21). Catalysed by D-alanine transaminase: IFJ75_07735.
- L-Aspartate <=> D-Aspartate (R00491, EC 5.1.1.13). Catalysed by aspartate racemase: IFJ75_14080.
- D-Glutamine => D-Glutamate. D-Glutamine + H2O <=> D-Glutamate + Ammonia (R01579, EC 3.5.1.2). Catalysed by phosphoribosylformylglycinamidine synthase subunit PurQ / glutaminase: purQ (IFJ75_01500).
- D-Glutamate => UDP-N-acetylmuramoyl-L-alanyl-D-glutamate. ATP + UDP-N-acetylmuramoyl-L-alanine + D-Glutamate <=> ADP + Orthophosphate + UDP-N-acetylmuramoyl-L-alanyl-D-glutamate (R02783, EC 6.3.2.9). Catalysed by UDP-N-acetylmuramoylalanine--D-glutamate ligase: IFJ75_12225.
- L-Glutamate <=> D-Glutamate (R00260, EC 5.1.1.3). Catalysed by glutamate racemase: IFJ75_18760.
- D-Phenylalanine => Phenylpyruvate. D-Phenylalanine + H2O + Quinone <=> Phenylpyruvate + Ammonia + Hydroquinone (R01374, EC 1.4.5.1). Catalysed by D-amino-acid dehydrogenase: IFJ75_05210.
- D-Phenylalanine <=> Phenylpyruvate. D-Phenylalanine + 2-Oxoglutarate <=> Phenylpyruvate + D-Glutamate (R01582, EC 2.6.1.21). Catalysed by D-alanine transaminase: IFJ75_07735.
- LL-2,6-Diaminoheptanedioate <=> meso-2,6-Diaminoheptanedioate (R02735, EC 5.1.1.7). Catalysed by diaminopimelate epimerase: IFJ75_16430.
- meso-2,6-Diaminoheptanedioate => L-Lysine. meso-2,6-Diaminoheptanedioate <=> L-Lysine + CO2 (R00451, EC 4.1.1.20). Catalysed by diaminopimelate decarboxylase: lysA (IFJ75_14980).
- D-Lysine => 6-Amino-2-oxohexanoate. D-Lysine + 2-Oxo acid <=> 6-Amino-2-oxohexanoate + D-Amino acid (R02851, EC 2.6.1.21). Catalysed by D-alanine transaminase: IFJ75_07735.
